# Pantothenate and CoA biosynthesis - Cervus canadensis (wapiti)
KEGG pathway ccad00770
Organism: Cervus canadensis (wapiti) (Eukaryotes > Animals > Mammals > Artiodactyla)
Projected from a reference pathway through KEGG orthologs, so not all of it need apply to this organism.
Class: Metabolism > Metabolism of cofactors and vitamins

Coenzyme A biosynthesis, pantothenate => CoA (module M00120, complete in this genome)
1. Pantothenate => D-4'-Phosphopantothenate. ATP + Pantothenate <=> ADP + D-4'-Phosphopantothenate (R03018, EC 2.7.1.33). Catalysed by type II pantothenate kinase: PANK2 (122448636), PANK3 (122454369), PANK1 (122446169).
2. D-4'-Phosphopantothenate => (R)-4'-Phosphopantothenoyl-L-cysteine. ATP + D-4'-Phosphopantothenate + L-Cysteine <=> AMP + Diphosphate + (R)-4'-Phosphopantothenoyl-L-cysteine (R04230, EC 6.3.2.51). Catalysed by phosphopantothenate---cysteine ligase (ATP): 122446657, PPCS (122437134).
3. (R)-4'-Phosphopantothenoyl-L-cysteine => Pantetheine 4'-phosphate. (R)-4'-Phosphopantothenoyl-L-cysteine <=> Pantetheine 4'-phosphate + CO2 (R03269, EC 4.1.1.36). Catalysed by phosphopantothenoylcysteine decarboxylase: PPCDC (122455077).
4. Pantetheine 4'-phosphate <=> Dephospho-CoA. ATP + Pantetheine 4'-phosphate <=> Diphosphate + Dephospho-CoA (R03035, EC 2.7.7.3). Catalysed by phosphopantetheine adenylyltransferase / dephospho-CoA kinase: COASY (122441487).
5. Dephospho-CoA => CoA. ATP + Dephospho-CoA <=> ADP + CoA (R00130, EC 2.7.1.24). Catalysed by phosphopantetheine adenylyltransferase / dephospho-CoA kinase: COASY.

Pyrimidine degradation, uracil => beta-alanine, thymine => 3-aminoisobutanoate (module M00046, complete in this genome)
1. Uracil <=> 5,6-Dihydrouracil. 5,6-Dihydrouracil + NADP+ <=> Uracil + NADPH + H+ (R00978, EC 1.3.1.2). Catalysed by dihydropyrimidine dehydrogenase (NADP+): DPYD (122436655).
2. 5,6-Dihydrouracil => 3-Ureidopropionate. 5,6-Dihydrouracil + H2O <=> 3-Ureidopropionate (R02269, EC 3.5.2.2). Catalysed by dihydropyrimidinase: DPYS (122451118).
3. 3-Ureidopropionate => beta-Alanine. 3-Ureidopropionate + H2O <=> beta-Alanine + CO2 + Ammonia (R00905, EC 3.5.1.6). Catalysed by beta-ureidopropionase: UPB1 (122419748).
4. New starting compound: Thymine => (R)-5,6-Dihydrothymine. (R)-5,6-Dihydrothymine + NADP+ <=> Thymine + NADPH + H+ (R01415, EC 1.3.1.2). Catalysed by dihydropyrimidine dehydrogenase (NADP+): DPYD.
5. (R)-5,6-Dihydrothymine => (R)-3-Ureidoisobutyrate. (R)-5,6-Dihydrothymine + H2O <=> (R)-3-Ureidoisobutyrate (R03055, EC 3.5.2.2). Catalysed by dihydropyrimidinase: DPYS.
6. (R)-3-Ureidoisobutyrate => (R)-3-Amino-2-methylpropanoate. (R)-3-Ureidoisobutyrate + H2O <=> (R)-3-Amino-2-methylpropanoate + CO2 + Ammonia (R04666, EC 3.5.1.6). Catalysed by beta-ureidopropionase: UPB1.

Further reactions
- L-Valine <=> 3-Methyl-2-oxobutanoic acid. L-Valine + 2-Oxoglutarate <=> 3-Methyl-2-oxobutanoic acid + L-Glutamate (R01214, EC 2.6.1.42). Catalysed by branched-chain amino acid aminotransferase: BCAT2 (122420323), BCAT1 (122423309).
- L-Aspartate => beta-Alanine. L-Aspartate <=> beta-Alanine + CO2 (R00489, EC 4.1.1.11). Catalysed by sulfinoalanine decarboxylase / aspartate 1-decarboxylase: GADL1 (122424770), CSAD (122427256).
- 3-Aminopropanal => beta-Alanine. 3-Aminopropanal + NAD+ + H2O <=> beta-Alanine + NADH + H+ (R00904, EC 1.2.1.3). Catalysed by aldehyde dehydrogenase (NAD+): ALDH3A2 (122444313), ALDH2 (122422705), ALDH1B1 (122452789).
- Pantetheine 4'-phosphate <=> Dephospho-CoA. Dephospho-CoA + H2O <=> Pantetheine 4'-phosphate + AMP (R03036, EC 3.6.1.9). Catalysed by ectonucleotide pyrophosphatase/phosphodiesterase family member 1/3: ENPP3 (122434192), ENPP1 (122433963).
- CoA + Apo-[acyl-carrier protein] => Acyl-carrier protein + Adenosine 3',5'-bisphosphate. CoA + Apo-[acyl-carrier protein] <=> Adenosine 3',5'-bisphosphate + Acyl-carrier protein (R01625, EC 2.7.8.-). Catalysed by 4'-phosphopantetheinyl transferase: AASDHPPT (122449989), 122434776, 122427587.
- Pantetheine => Pantetheine 4'-phosphate. ATP + Pantetheine <=> ADP + Pantetheine 4'-phosphate (R02971, EC 2.7.1.33). Catalysed by type II pantothenate kinase: PANK2, PANK3, PANK1.
- Pantetheine => Pantothenate. Pantetheine + H2O <=> Pantothenate + Cysteamine (R02973, EC 3.5.1.92). Catalysed by pantetheine hydrolase: VNN1 (122434054), 122434053.
- N-((R)-Pantothenoyl)-L-cysteine => (R)-4'-Phosphopantothenoyl-L-cysteine. ATP + N-((R)-Pantothenoyl)-L-cysteine <=> ADP + (R)-4'-Phosphopantothenoyl-L-cysteine (R04391, EC 2.7.1.33). Catalysed by type II pantothenate kinase: PANK2, PANK3, PANK1.

Modules complete in this genome
- Pyrimidine degradation, uracil => beta-alanine, thymine => 3-aminoisobutanoate (M00046)
- Coenzyme A biosynthesis, pantothenate => CoA (M00120)
